L-histidine biosynthesis in Micromonospora violae

Class: Amino-acid biosynthesis. Proteins placed by automatic annotation (unreviewed entries).

Sub-pathway: L-histidine from 5-phospho-alpha-D-ribose 1-diphosphate
Step 1 of 9: ATP phosphoribosyltransferase (EC 2.4.2.17). Genes: hisG (EV382_0898, A0A4Q7U9U2)
  1-(5-phospho-beta-D-ribosyl)-ATP + diphosphate = 5-phospho-alpha-D-ribose 1-diphosphate + ATP [RHEA:18473]
Step 2 of 9: phosphoribosyl-ATP diphosphatase (EC 3.6.1.31). Genes: hisE (EV382_0897, A0A4Q7U9S1)
  1-(5-phospho-beta-D-ribosyl)-ATP + H2O = 1-(5-phospho-beta-D-ribosyl)-5'-AMP + diphosphate + H(+) [RHEA:22828]
Step 3 of 9: phosphoribosyl-AMP cyclohydrolase (EC 3.5.4.19); phosphoribosyl-ATP diphosphatase (EC 3.6.1.31). Genes: hisI (EV382_3281, A0A4Q7UHZ7)
  1-(5-phospho-beta-D-ribosyl)-5'-AMP + H2O = 1-(5-phospho-beta-D-ribosyl)-5-[(5-phospho-beta-D-ribosylamino)methylideneamino]imidazole-4-carboxamide [RHEA:20049]
  1-(5-phospho-beta-D-ribosyl)-ATP + H2O = 1-(5-phospho-beta-D-ribosyl)-5'-AMP + diphosphate + H(+) [RHEA:22828]
Step 4 of 9: 1-(5-phosphoribosyl)-5-[(5-phosphoribosylamino)methylideneamino]imidazole-4-carboxamide isomerase (EC 5.3.1.16). Genes: hisA (EV382_3299, A0A4Q7UFW9)
  1-(5-phospho-beta-D-ribosyl)-5-[(5-phospho-beta-D-ribosylamino)methylideneamino]imidazole-4-carboxamide = 5-[(5-phospho-1-deoxy-D-ribulos-1-ylimino)methylamino]-1-(5-phospho-beta-D-ribosyl)imidazole-4-carboxamide [RHEA:15469]
Step 5 of 9: imidazole glycerol-phosphate synthase (EC 4.3.2.10). Genes: hisF (EV382_3294, A0A4Q7UIB8)
  5-[(5-phospho-1-deoxy-D-ribulos-1-ylimino)methylamino]-1-(5-phospho-beta-D-ribosyl)imidazole-4-carboxamide + L-glutamine = D-erythro-1-(imidazol-4-yl)glycerol 3-phosphate + 5-amino-1-(5-phospho-beta-D-ribosyl)imidazole-4-carboxamide + L-glutamate + H(+) [RHEA:24793]
Step 5 of 9: imidazole glycerol-phosphate synthase (EC 4.3.2.10); glutaminase (EC 3.5.1.2). Genes: hisH (EV382_3301, A0A4Q7UI20)
  5-[(5-phospho-1-deoxy-D-ribulos-1-ylimino)methylamino]-1-(5-phospho-beta-D-ribosyl)imidazole-4-carboxamide + L-glutamine = D-erythro-1-(imidazol-4-yl)glycerol 3-phosphate + 5-amino-1-(5-phospho-beta-D-ribosyl)imidazole-4-carboxamide + L-glutamate + H(+) [RHEA:24793]
  L-glutamine + H2O = L-glutamate + NH4(+) [RHEA:15889]
Step 6 of 9: imidazoleglycerol-phosphate dehydratase (EC 4.2.1.19). Genes: hisB (EV382_3303, A0A4V6ME54)
  D-erythro-1-(imidazol-4-yl)glycerol 3-phosphate = 3-(imidazol-4-yl)-2-oxopropyl phosphate + H2O [RHEA:11040]
Step 7 of 9: histidinol-phosphate transaminase (EC 2.6.1.9). Genes: hisC (EV382_3304, A0A4Q7UID4)
  L-histidinol phosphate + 2-oxoglutarate = 3-(imidazol-4-yl)-2-oxopropyl phosphate + L-glutamate [RHEA:23744]
Step 8 of 9: histidinol-phosphatase (EC 3.1.3.15). Genes: EV382_4154 (A0A4Q7UHL1)
  L-histidinol phosphate + H2O = L-histidinol + phosphate [RHEA:14465]
Step 9 of 9: histidinol dehydrogenase (EC 1.1.1.23). Genes: hisD (EV382_3305, A0A4Q7UFI3)
  L-histidinol + 2 NAD(+) + H2O = L-histidine + 2 NADH + 3 H(+) [RHEA:20641]
